Organism: Thioalkalivibrio versutus. Proteins placed by automatic annotation (unreviewed entries).

Sub-pathway: (S)-tetrahydrodipicolinate from L-aspartate
Step 1 of 4: aspartate kinase (EC 2.7.2.4). Genes: TVD_09185 (A0A0G3G7P7)
  L-aspartate + ATP = 4-phospho-L-aspartate + ADP [RHEA:23776]
Step 2 of 4: aspartate-semialdehyde dehydrogenase (EC 1.2.1.11). Genes: asd (TVD_05490, A0A0G3G7J7)
  L-aspartate 4-semialdehyde + phosphate + NADP(+) = 4-phospho-L-aspartate + NADPH + H(+) [RHEA:24284]
Step 3 of 4: 4-hydroxy-tetrahydrodipicolinate synthase (EC 4.3.3.7). Genes: dapA (TVD_11865, A0A0G3G433)
  L-aspartate 4-semialdehyde + pyruvate = (2S,4S)-4-hydroxy-2,3,4,5-tetrahydrodipicolinate + H2O + H(+) [RHEA:34171]
Step 4 of 4: 4-hydroxy-tetrahydrodipicolinate reductase (EC 1.17.1.8). Genes: dapB (TVD_03525, A0A0G3G268)
  (S)-2,3,4,5-tetrahydrodipicolinate + NADP(+) + H2O = (2S,4S)-4-hydroxy-2,3,4,5-tetrahydrodipicolinate + NADPH + H(+) [RHEA:35331]
  (S)-2,3,4,5-tetrahydrodipicolinate + NAD(+) + H2O = (2S,4S)-4-hydroxy-2,3,4,5-tetrahydrodipicolinate + NADH + H(+) [RHEA:35323]

Sub-pathway: LL-2,6-diaminopimelate from (S)-tetrahydrodipicolinate (succinylase route)
Step 1 of 3: 2,3,4,5-tetrahydropyridine-2,6-dicarboxylate N-succinyltransferase (EC 2.3.1.117). Genes: dapD (TVD_07770, A0A0G3G6Z9)
  (S)-2,3,4,5-tetrahydrodipicolinate + succinyl-CoA + H2O = (S)-2-succinylamino-6-oxoheptanedioate + CoA [RHEA:17325]

Sub-pathway: DL-2,6-diaminopimelate from LL-2,6-diaminopimelate
Step 1 of 1: diaminopimelate epimerase (EC 5.1.1.7). Genes: dapF (TVD_13655, A0A0G3G527)
  (2S,6S)-2,6-diaminopimelate = meso-2,6-diaminopimelate [RHEA:15393]

Sub-pathway: L-lysine from DL-2,6-diaminopimelate
Step 1 of 1: diaminopimelate decarboxylase (EC 4.1.1.20). Genes: lysA (TVD_13665, A0A0G3G521)
  meso-2,6-diaminopimelate + H(+) = L-lysine + CO2 [RHEA:15101]

Pathway: L-lysine biosynthesis via DAP pathway (amino-acid biosynthesis) in Thioalkalivibrio versutus.
